PpGpp biosynthesis in Niallia alba

Class: Purine metabolism. Proteins placed by automatic annotation (unreviewed entries).

Sub-pathway: ppGpp from GTP
Step 1 of 2: GTP diphosphokinase (EC 2.7.6.5). Genes: HHU08_16590 (A0A7Y0PPL0)
  GTP + ATP = guanosine 3'-diphosphate 5'-triphosphate + AMP [RHEA:22088]

Not placed at a step:
Other members. Genes: HHU08_07305 (A0A7Y0K6W3), HHU08_03995 (A0A7Y0PM76)
